Clusters of the STRING functional association network
Organism: Aquifex aeolicus VF5

Mixed, incl. ER-Phagosome pathway, and Iron ion transmembrane transporter activity: feoB, aq_1256, aq_1258, aq_1259, aq_1263, aq_1264
Mixed, incl. Protein transport, and TonB/TolA, C-terminal: trpB2, aq_1412, gpmA, exbB, exbD, aq_1982, aq_1986, aq_1987, tolQ, aq_1989, pgmA, htpX, aq_1993, aq_1997, oprC, aq_531, topG2
Mixed, incl. TonB/TolA, C-terminal, and Biopolymer transport protein ExbD/TolR: exbB, exbD, aq_1982, aq_1986, aq_1987, tolQ, aq_1989, htpX, aq_1993, aq_1997, oprC, aq_531
Mixed, incl. Peptidase M48, and Biopolymer transport protein ExbD/TolR: aq_1986, aq_1987, tolQ, aq_1989, htpX
TonB/TolA, C-terminal, and Receptor: exbB, exbD, aq_1982, oprC, aq_531
Phosphoglycerate mutase family, and Reverse gyrase: trpB2, aq_1412, gpmA, pgmA, topG2
Mixed, incl. Roadblock/LC7 domain, and Ras family: nfeD, aq_1822, mglA2, aq_1824, aq_1825, aq_1842, aq_1843, aq_1844, aq_1845, aq_1847, aq_1849, aq_1850
Mixed, incl. Roadblock/LC7 domain, and Small GTP-binding protein domain: aq_1844, aq_1845, aq_1847, aq_1849, aq_1850
Transcription, DNA-templated: rpoA, rpoZ, nusG, rpoB, rpoC, nusA, rho
Mixed, incl. Ras family, and HAMP domain: nfeD, aq_1822, mglA2, aq_1824, aq_1825
Mixed, incl. Efflux transmembrane transporter activity, and Xenobiotic transport: acrR1, aq_1059, aq_1060, emrB, aq_1093, acrD2, ctrA3, aq_1127, aq_1129, sufI, czcB1, aq_1133, aq_1137, aq_1141, czcB2, aq_1332, aq_1668, aq_1669, aq_1670, aq_1682, alg, aq_1687, aq_1689, aldH2, aq_294, aq_467, czcB3, acrD3, aq_473, aq_477, aq_635, acrD1, acrE, aq_699, acrD4, aq_972, cphA2, aq_977, aq_978, aq_985, aq_986, aq_987, aq_988, aq_990, trpS, aq_993
Mixed, incl. Efflux transmembrane transporter activity, and Xenobiotic transport: acrR1, aq_1059, aq_1060, emrB, aq_1093, acrD2, ctrA3, aq_1127, aq_1129, sufI, czcB1, aq_1133, aq_1137, aq_1141, czcB2, aq_1332, aq_1668, aq_1669, aq_1670, aq_1682, alg, aq_1687, aq_1689, aldH2, aq_294, aq_467, czcB3, acrD3, aq_473, aq_477, aq_635, acrD1, acrE, aq_699, acrD4, aq_972, cphA2, aq_977, aq_978, aq_986
Mixed, incl. Efflux transmembrane transporter activity, and Xenobiotic transport: acrR1, aq_1059, aq_1060, emrB, aq_1093, acrD2, ctrA3, aq_1127, aq_1129, sufI, czcB1, aq_1133, aq_1137, aq_1141, czcB2, aq_1332, aq_1668, aq_1669, aq_1670, aq_294, aq_467, czcB3, acrD3, aq_473, acrD1, acrE, aq_699, acrD4, aq_986
Efflux transmembrane transporter activity, and Xenobiotic transport: acrR1, aq_1059, aq_1060, emrB, aq_1093, czcB2, aq_1332, aq_1668, aq_1669, aq_1670, aq_294, aq_467, czcB3, acrD3, aq_473, acrD1, acrE, aq_699, acrD4, aq_986
Efflux pump complex, and Xenobiotic transport: acrR1, aq_1059, aq_1060, emrB, aq_1093, czcB2, aq_1332, aq_294, acrD1, acrE, aq_699, acrD4, aq_986
RND efflux pump, membrane fusion protein, barrel-sandwich domain, and Protein export membrane protein: czcB2, aq_1332, aq_294, acrD4, aq_986
Mixed, incl. MMPL family, and P-type ATPase, subfamily IB: acrD2, ctrA3, aq_1129, sufI, czcB1, aq_1133
Mostly uncharacterized, incl. Peptidase M48, and Blockage of phagosome acidification: aq_1682, alg, aq_1687, aq_1689, aldH2, aq_477, aq_635, aq_972, cphA2, aq_977, aq_978
Mixed, incl. Extracellular polysaccharide metabolic process, and SPOR domain: aq_1682, alg, aq_1687, aq_1689, aq_977
Mixed, incl. Macro domain-like, and Fatty acid transport: aq_985, aq_987, aq_988, aq_990, trpS, aq_993
Mixed, incl. Lipoprotein localization, and MacB, ATP-binding domain: aq_1481, aq_1482, aq_1483, himA, aq_1484, aq_1494, aq_1574, aq_1575, iagB, aq_1581, aq_1583, aq_1585, shyS, aq_1593, aq_283, aq_286, aq_288, aq_293, aq_296, abcT8, abcT6
Mixed, incl. Lipoprotein localization, and MacB, ATP-binding domain: aq_1481, aq_1482, aq_1483, himA, aq_1484, aq_1494, aq_1585, aq_283, aq_286, aq_288, aq_293, aq_296, abcT8, abcT6
Lipoprotein localization, and MacB, ATP-binding domain: aq_1483, aq_1585, aq_296, abcT8, abcT6
Mixed, incl. Gluconokinase activity, and Chromosome condensation: aq_1481, aq_1482, himA, aq_1484, aq_288
Mixed, incl. Glycine biosynthetic process, and Transglycosylase SLT domain: aq_1575, iagB, aq_1581, aq_1583, shyS, aq_1593
Flagellar assembly, and Nucleotide cyclase: aq_027, aq_035, aq_083, motB2, motB1, motA, aq_1151, fliE, fliF, flgC, flgB, furR1, aq_1210, aq_1211, flhA, flhF, minD1, fliA, aq_1238, aq_1442, aq_1455, fliN, fliI, ntrC4, flgK, flgL, aq_1680, flgI, flgH, aq_1858, flgE, fliL, fliP, fliR, fliQ, fliC, aq_2000, fliD, fliS, flhB, aq_2027, flgG1, nifA, ntrC3, aq_265, aq_340, aq_341, flgM, aq_367, aq_429, aq_563, rpoN, fliG, aq_689, gidA2, flgA, flgG2
Flagellar assembly, and Taxis: motB2, motB1, motA, fliE, fliF, flgC, flgB, furR1, aq_1210, aq_1211, flhA, flhF, minD1, fliA, aq_1238, fliN, fliI, flgK, flgL, aq_1680, flgI, flgH, aq_1858, flgE, fliL, fliP, fliR, fliQ, fliC, aq_2000, fliD, fliS, flhB, flgG1, flgM, fliG, flgA, flgG2
Flagellar assembly: motB2, motB1, motA, fliE, fliF, flgC, flgB, flhA, fliA, aq_1238, fliN, fliI, flgK, flgL, aq_1680, flgI, flgH, aq_1858, flgE, fliL, fliP, fliR, fliQ, fliC, aq_2000, fliD, fliS, flhB, flgG1, flgM, fliG, flgA, flgG2
Flagellar assembly: fliE, fliF, flgC, flgB, flhA, aq_1238, fliN, fliI, flgK, flgL, aq_1680, flgI, flgH, aq_1858, flgE, fliL, fliP, fliR, fliQ, fliC, aq_2000, fliD, fliS, flhB, flgG1, fliG, flgA, flgG2
Bacterial-type flagellum basal body, and Bacterial flagellum biogenesis: fliE, fliF, flgC, flgB, flhA, aq_1238, fliN, fliI, flgI, flgH, aq_1858, flgE, fliP, fliR, fliQ, flhB, flgG1, fliG, flgA, flgG2
Bacterial-type flagellum basal body: fliE, fliF, flgC, flgB, flgI, flgH, aq_1858, flgE, fliP, flgG2
Bacterial-type flagellum basal body: fliE, fliF, flgC, flgB, fliP
Cell projection assembly: flhA, fliI, fliR, fliQ, flhB
Bacterial-type flagellum hook, and Flagellin: flgK, flgL, fliC, aq_2000, fliD, fliS
Mixed, incl. AAA domain, and Ferric-uptake regulator: furR1, aq_1210, aq_1211, flhF, minD1
Proton channel activity: ppa, atpF1, atpF2, atpH, atpE, atpB, atpD, atpG2, atpG1, atpC, atpA
Nucleotide cyclase, and Putative diguanylate phosphodiesterase: aq_027, aq_035, aq_083, aq_1151, aq_1442, aq_1455, aq_2027, aq_265, aq_340, aq_341, aq_367, aq_429
Nucleotide cyclase, and Putative diguanylate phosphodiesterase: aq_035, aq_083, aq_1455, aq_2027, aq_265, aq_341
PAS domain: aq_027, aq_1151, aq_1442, aq_340, aq_367
Proton channel activity: atpH, atpE, atpB, atpG2, atpC, atpA
